Organism: Mycolicibacterium hippocampi. Proteins placed by automatic annotation (unreviewed entries).

Sub-pathway: D-xylulose 5-phosphate from L-arabinose (bacterial route)
Step 1 of 3: L-arabinose isomerase (EC 5.3.1.4). Genes: araA (HLY00_115, A0A850PQ87)
  beta-L-arabinopyranose = L-ribulose [RHEA:14821]
Step 2 of 3: ribulokinase (EC 2.7.1.16). Genes: HLY00_113 (A0A850PNI7)
  L-ribulose + ATP = L-ribulose 5-phosphate + ADP + H(+) [RHEA:22072]

Pathway: L-arabinose degradation via L-ribulose (carbohydrate degradation) in Mycolicibacterium hippocampi.
